Pyrimidine degradation in Beutenbergia cavernae DSM 12333

Genome GCF_000023105.1 (Actinomycetota); 7 of 7 orthologous groups present.

- SsuD, Pyrimidine monooxygenase RutA (COG2141; EC 1.14.99.46): BCAV_RS00540 (WP_012725151.1, 346 aa), BCAV_RS00555 (WP_012725154.1, 307 aa), BCAV_RS00795 (WP_012725202.1, 334 aa), BCAV_RS01975 (WP_012725439.1, 291 aa), BCAV_RS04660 (WP_012725967.1, 764 aa), BCAV_RS07145 (WP_015881917.1, 293 aa), BCAV_RS07970 (WP_015882079.1, 289 aa), BCAV_RS08445 (WP_015882173.1, 325 aa), BCAV_RS08495 (WP_015882183.1, 336 aa), BCAV_RS08675 (WP_043349212.1, 383 aa), BCAV_RS09000 (WP_015882283.1, 256 aa), BCAV_RS09035 (WP_015882288.1, 460 aa), BCAV_RS10620 (WP_043349440.1, 328 aa), BCAV_RS12970 (WP_015883062.1, 344 aa), BCAV_RS13020 (WP_015883072.1, 332 aa), BCAV_RS13925 (WP_015883247.1, 364 aa), BCAV_RS14420 (WP_245528855.1, 348 aa), BCAV_RS14425 (WP_015883347.1, 289 aa), BCAV_RS15585 (WP_015883578.1, 311 aa), BCAV_RS20465 (WP_015884543.1, 290 aa), BCAV_RS21580 (WP_015882124.1, 335 aa)
  (1) uracil + FMNH2 + NADH + O2 = (Z)-3-ureidoacrylate + FMN + NAD(+) + H2O + H(+). (2) thymine + FMNH2 + NADH + O2 = (Z)-2-methylureidoacrylate + FMN + NAD(+) + H2O + H(+)
- PncA, Ureidoacrylate amidohydrolase (COG1335; EC 3.5.1.110): BCAV_RS04820 (WP_012725999.1, 194 aa)
  (1) (Z)-3-ureidoacrylate + H2O + H(+) = (Z)-3-aminoacrylate + NH4(+) + CO2. (2) (Z)-2-methylureidoacrylate + H2O + H(+) = (Z)-2-methylaminoacrylate + NH4(+) + CO2
- RidA, Enamine deaminase RidA (COG0251; EC 3.5.99.10): BCAV_RS00480 (WP_012725138.1, 147 aa), BCAV_RS03065 (WP_012725649.1, 155 aa), BCAV_RS11570 (WP_015882790.1, 126 aa), BCAV_RS12560 (WP_015882985.1, 131 aa), BCAV_RS13475 (WP_015883158.1, 134 aa), BCAV_RS15025 (WP_015883467.1, 123 aa)
  (1) 2-iminobutanoate + H2O = 2-oxobutanoate + NH4(+). (2) 2-iminopropanoate + H2O = pyruvate + NH4(+)
- NfnB, Malonic semialdehyde reductase (COG0778; EC 1.1.1.298): BCAV_RS00240 (WP_012725092.1, 186 aa)
  3-hydroxypropanoate + NADP(+) = 3-oxopropanoate + NADPH + H(+)
- YdfG, 3-hydroxy acid dehydrogenase (COG4221; 1.1.1.298;EC 1.1.1.381): BCAV_RS12940 (WP_015883056.1, 252 aa)
  3-hydroxypropanoate + NADP(+) = 3-oxopropanoate + NADPH + H(+); L-allo-threonine + NADP(+) = aminoacetone + CO2 + NADPH
- RutF, NADH-flavin reductase (COG1853; EC 1.5.1.42): BCAV_RS04370 (WP_012725912.1, 175 aa), BCAV_RS05670 (WP_015881625.1, 175 aa), BCAV_RS11565 (WP_015882789.1, 184 aa)
  FMNH2 + NAD(+) = FMN + NADH + 2 H(+)
- UraA, Xanthine/uracil permease (COG2233): BCAV_RS01375 (WP_012725319.1, 450 aa)
